A KEGG organism pathway
Organism: Monodelphis domestica (gray short-tailed opossum) (Eukaryotes > Animals > Mammals > Didelphimorphia)
Genes are placed on KEGG's reference pathway by orthology. The organism may not use every step.

[Reaction sequence 1]
Step 1: [Protein]-L-serine => (Xyl)1 (Ser)1. UDP-D-xylose + [Protein]-L-serine <=> UDP + G00154 (R05925, EC 2.4.2.26). Catalysed by protein xylosyltransferase: XYLT2 (100012411), XYLT1 (100018495).
Step 2: (Xyl)1 (Ser)1 => (Gal)1 (Xyl)1 (Ser)1. UDP-D-galactose + G00154 <=> UDP + G00155 (R05926, EC 2.4.1.133). Catalysed by xylosylprotein 4-beta-galactosyltransferase: B4GALT7 (100027902).
Step 3: (Gal)1 (Xyl)1 (Ser)1 => (Gal)2 (Xyl)1 (Ser)1. UDP-D-galactose + G00155 <=> UDP + G00156 (R05927, EC 2.4.1.134). Catalysed by galactosylxylosylprotein 3-beta-galactosyltransferase: B3GALT6 (100024991).
Step 4: (Gal)2 (Xyl)1 (Ser)1 => (Gal)2 (GlcA)1 (Xyl)1 (Ser)1. UDP-D-glucuronate + G00156 <=> UDP + G00157 (R05928, EC 2.4.1.135). Catalysed by galactosylgalactosylxylosylprotein 3-beta-glucuronosyltransferase 3: B3GAT3 (100010236).

[Reaction sequence 2]
Step 1: (Gal)2 (GlcA)1 (Xyl)1 (Ser)1 => (Gal)2 (GalNAc)1 (GlcA)1 (Xyl)1 (Ser)1. UDP-N-acetyl-D-galactosamine + G00157 <=> UDP + G00158 (R05929, EC 2.4.1.174). Catalysed by chondroitin sulfate N-acetylgalactosaminyltransferase 1/2: CSGALNACT1 (100030310), CSGALNACT2 (100012272).
Step 2: (Gal)2 (GalNAc)1 (GlcA)1 (Xyl)1 (Ser)1 => (Gal)2 (GalNAc)1 (GlcA)2 (Xyl)1 (Ser)1. UDP-D-glucuronate + G00158 <=> UDP + G00159 (R05931, EC 2.4.1.226). Catalysed by chondroitin polymerizing factor: CHPF (100010621); chondroitin polymerizing factor 2: CHPF2 (100015571); chondroitin sulfate synthase: CHSY1 (100020781).
Step 3: (Gal)2 (GalNAc)1 (GlcA)2 (Xyl)1 (Ser)1 => (Gal)2 (GalNAc)2 (GlcA)2 (Xyl)1 (Ser)1. UDP-N-acetyl-D-galactosamine + G00159 <=> UDP + G00160 (R05932, EC 2.4.1.175). Catalysed by chondroitin polymerizing factor: CHPF; chondroitin sulfate synthase: CHSY1.

[Further reactions]
  Chondroitin <=> Dermatan (R04104, EC 5.1.3.19). Catalysed by chondroitin-glucuronate 5-epimerase: DSE (100022925), DSEL (100019897).

[Other genes on the map]
  CHST11 (100015110): carbohydrate sulfotransferase 11 [K01017; EC 2.8.2.5]
  CHST12 (100010103): carbohydrate sulfotransferase 12 [K04742; EC 2.8.2.5]
  CHST13 (100026788): carbohydrate sulfotransferase 13 [K07779; EC 2.8.2.5]
  CHST3 (100010061): carbohydrate sulfotransferase 3 [K01020; EC 2.8.2.17]
  CHST7 (100011790): carbohydrate sulfotransferase 7 [K04743; EC 2.8.2.17]
  CHST15 (100025063): carbohydrate sulfotransferase 15 [K08106; EC 2.8.2.33]
  UST (100026835): uronyl 2-sulfotransferase [K03193; EC 2.8.2.-]
  CHST14 (100027325): carbohydrate sulfotransferase 14 [K08105; EC 2.8.2.35]

Name of this pathway: Glycosaminoglycan biosynthesis - chondroitin sulfate / dermatan sulfate - Monodelphis domestica (gray short-tailed opossum)
KEGG pathway mdo00532
Class: Metabolism > Glycan biosynthesis and metabolism

[Modules complete in this genome]
  Glycosaminoglycan biosynthesis, linkage tetrasaccharide (M00057)
  Glycosaminoglycan biosynthesis, chondroitin sulfate backbone (M00058)
